MapMan bin: Secondary metabolism > terpenoids > methylerythritol phosphate (MEP) pathway > 2-C-methyl-D-erythritol 2,4-cyclodiphosphate synthase
Species: Lupinus albus
Database: MapMan bin assignment (PLAZA 5.0)
Identifier: 9.1.2.6
Parent bin: Secondary metabolism > terpenoids > methylerythritol phosphate (MEP) pathway

Genes assigned to this bin (1):
- Lalb_Chr09g0320831
